Organism: Capsicum annuum
Source: MapMan bin assignment (PLAZA 5.0)

Genes assigned to this bin (4):
CAN.G1008.16, CAN.G625.7, CAN.G953.9, CAN.G25.6

MapMan bin: Protein homeostasis > ubiquitin-proteasome system > membrane-associated protein degradation > ER-associated protein degradation (ERAD) > delivery to proteasome > ubiquitin shuttling factor (RAD23)
Identifier: 19.2.4.2.4.1
Parent bin: Protein homeostasis > ubiquitin-proteasome system > membrane-associated protein degradation > ER-associated protein degradation (ERAD) > delivery to proteasome
